One subsystem of AGORA2 Extibacter muris DSM 28560, a genome-scale metabolic model of Extibacter muris DSM 28560, version 2.01: 4 reactions and 5 genes.

1. GTP diphosphokinase, EC 2.7.6.5
   ATP + GTP => AMP + Guanosine 3-diphosphate 5-triphosphate + proton  (cytosol)
   Genes: Extibacter_muris_DSM_28560__.RAST.CDS.1208 or (Extibacter_muris_DSM_28560__.RAST.CDS.2310 or Extibacter_muris_DSM_28560__.RAST.CDS.3959)
   MetaNetX MNXR69192

2. 5-Nucleotidase (dTMP), EC 3.1.3.35, 3.1.3.5, 3.1.3.89
   Water + NMN => hydrogenphosphate + N-Ribosylnicotinamide  (cytosol)
   Genes: Extibacter_muris_DSM_28560__.RAST.CDS.3774
   MetaNetX MNXR15016

3. Riboflavin Kinase, EC 2.7.1.26
   ATP + Riboflavin => ADP + FMN + proton  (cytosol)
   Genes: Extibacter_muris_DSM_28560__.RAST.CDS.1919 and Extibacter_muris_DSM_28560__.RAST.CDS.1919
   KEGG R00549; MetaNetX MNXR103429

4. FMN Adenylyltransferase, EC 2.7.7.2
   ATP + FMN + proton => Flavin adenine dinucleotide oxidized + Diphosphate  (cytosol)
   Genes: Extibacter_muris_DSM_28560__.RAST.CDS.1919 and Extibacter_muris_DSM_28560__.RAST.CDS.1919
   Rhea 17240; KEGG R00161; MetaNetX MNXR95501

Genes: Extibacter_muris_DSM_28560__.RAST.CDS.1919, Extibacter_muris_DSM_28560__.RAST.CDS.1208, Extibacter_muris_DSM_28560__.RAST.CDS.2310, Extibacter_muris_DSM_28560__.RAST.CDS.3959, Extibacter_muris_DSM_28560__.RAST.CDS.3774

Subsystem: Vitamin B2 metabolism